# Carbon fixation in photosynthetic organisms - Granulicella sp. WH15
KEGG pathway grw00710
Organism: Granulicella sp. WH15 (Prokaryotes > Bacteria > Acidobacteriota > Granulicella)
The steps and any description are KEGG's general ones. This genome's genes are matched to them by orthology.
Class: Metabolism > Energy metabolism

## CAM (Crassulacean acid metabolism), dark (module M00168, complete in this genome)
Step 1: Phosphoenolpyruvate + CO2 => Oxaloacetate. Orthophosphate + Oxaloacetate <=> H2O + Phosphoenolpyruvate + CO2 (R00345, EC 4.1.1.31). Catalysed by phosphoenolpyruvate carboxylase: FTO74_01255.
Step 2: Oxaloacetate => (S)-Malate. (S)-Malate + NAD+ <=> Oxaloacetate + NADH + H+ (R00342, EC 1.1.1.37). Catalysed by malate dehydrogenase: mdh (FTO74_12300).

## Reductive pentose phosphate cycle (Calvin cycle) (module M00165, partly present)
Step 1: CO2 + D-Ribulose 1,5-bisphosphate => 3-Phospho-D-glycerate. Reaction R00024. No gene is listed for this step.
Step 2: 3-Phospho-D-glycerate => 3-Phospho-D-glyceroyl phosphate. ATP + 3-Phospho-D-glycerate <=> ADP + 3-Phospho-D-glyceroyl phosphate (R01512, EC 2.7.2.3). Catalysed by phosphoglycerate kinase: FTO74_16610.
Step 3: 3-Phospho-D-glyceroyl phosphate => D-Glyceraldehyde 3-phosphate. D-Glyceraldehyde 3-phosphate + Orthophosphate + NAD+ <=> 3-Phospho-D-glyceroyl phosphate + NADH + H+ (R01061, EC 1.2.1.12). Catalysed by glyceraldehyde 3-phosphate dehydrogenase (phosphorylating): gap (FTO74_16595).
Step 4: D-Glyceraldehyde 3-phosphate <=> Glycerone phosphate (R01015, EC 5.3.1.1). Catalysed by triosephosphate isomerase (TIM): FTO74_16615.
Step 5: D-Glyceraldehyde 3-phosphate + Glycerone phosphate => D-Fructose 1,6-bisphosphate. Reaction R01068. No gene is listed for this step.
Step 6: D-Fructose 1,6-bisphosphate => D-Fructose 6-phosphate. D-Fructose 1,6-bisphosphate + H2O <=> D-Fructose 6-phosphate + Orthophosphate (R00762, EC 3.1.3.11). Catalysed by fructose-1,6-bisphosphatase I: FTO74_15360.
Step 7: D-Fructose 6-phosphate + D-Glyceraldehyde 3-phosphate <=> D-Erythrose 4-phosphate + D-Xylulose 5-phosphate (R01067, EC 2.2.1.1). Catalysed by transketolase: FTO74_06295, FTO74_06300, FTO74_13190, tkt (FTO74_18225).
Step 8: D-Erythrose 4-phosphate + Glycerone phosphate => Sedoheptulose 1,7-bisphosphate. Reaction R01829. No gene is listed for this step.
Step 9: From the product of step 7: D-Erythrose 4-phosphate + D-Fructose 6-phosphate => Sedoheptulose 7-phosphate + D-Glyceraldehyde 3-phosphate. Sedoheptulose 7-phosphate + D-Glyceraldehyde 3-phosphate <=> D-Erythrose 4-phosphate + D-Fructose 6-phosphate (R08575, EC 2.2.1.2). Catalysed by transaldolase: FTO74_00450, tal (FTO74_09695).
Step 10: From the product of step 8: Sedoheptulose 1,7-bisphosphate => Sedoheptulose 7-phosphate. Reaction R01845. No gene is listed for this step.
Step 11: Sedoheptulose 7-phosphate + D-Glyceraldehyde 3-phosphate <=> D-Ribose 5-phosphate + D-Xylulose 5-phosphate (R01641, EC 2.2.1.1). Catalysed by transketolase: FTO74_06295, FTO74_06300, FTO74_13190, tkt.
Step 12: D-Ribose 5-phosphate <=> D-Ribulose 5-phosphate (R01056, EC 5.3.1.6). Catalysed by ribose 5-phosphate isomerase A: rpiA (FTO74_16140); ribose 5-phosphate isomerase B: rpiB (FTO74_18220).
Step 13: From the product of step 11: D-Xylulose 5-phosphate => D-Ribulose 5-phosphate. D-Ribulose 5-phosphate <=> D-Xylulose 5-phosphate (R01529, EC 5.1.3.1). Catalysed by ribulose-phosphate 3-epimerase: FTO74_17075.
Step 14: D-Ribulose 5-phosphate => D-Ribulose 1,5-bisphosphate. Reaction R01523. No gene is listed for this step.

## Modules complete in this genome
  CAM (Crassulacean acid metabolism), dark (M00168)
